MapMan bin: Carbohydrate metabolism > oligosaccharide metabolism
Species: Helianthus annuus
Database: MapMan bin assignment (PLAZA 5.0)
Identifier: 3.4
Parent bin: Carbohydrate metabolism
Child terms with annotated genes: Carbohydrate metabolism > oligosaccharide metabolism > galactinol synthase (5); Carbohydrate metabolism > oligosaccharide metabolism > raffinose synthase (1); Carbohydrate metabolism > oligosaccharide metabolism > raffinose alpha-galactosidase (1); Carbohydrate metabolism > oligosaccharide metabolism > galactinol-sucrose galactosyltransferase (2)

Carbohydrate metabolism > oligosaccharide metabolism > galactinol synthase (5):
HanXRQChr10g0284881, HanXRQChr12g0368461, HanXRQChr08g0218161, HanXRQChr08g0217911, HanXRQChr08g0218171

Carbohydrate metabolism > oligosaccharide metabolism > raffinose synthase (1):
HanXRQChr17g0548561

Carbohydrate metabolism > oligosaccharide metabolism > raffinose alpha-galactosidase (1):
HanXRQChr13g0390751

Carbohydrate metabolism > oligosaccharide metabolism > galactinol-sucrose galactosyltransferase (2):
HanXRQChr05g0160181, HanXRQChr10g0315851
